Reactions with no subsystem in Uliginosibacterium gangwonense DSM 18521
Subsystem of EMBL GEMs Uliginosibacterium gangwonense DSM 18521, a genome-scale metabolic model of Uliginosibacterium gangwonense DSM 18521. It holds 20 reactions and 15 genes.

- Nicotinamide adenine dinucleotide + 1-Propanol <-> H+ + Nicotinamide adenine dinucleotide - reduced + Propanal in the cytosol. Alcohol dehydrogenase (propanol) (EC 1.1.1.202), encoded by WP_018604332.1 or WP_018606287.1.
- Nicotinamide adenine dinucleotide phosphate + Butanol -> Butanal + H+ + Nicotinamide adenine dinucleotide phosphate - reduced in the cytosol. Alcohol dehydrogenase (butanol) NADP depnedent (EC 1.1.1, 1.1.1.-, 1.1.1.1), encoded by WP_018606903.1.
- Arsenate + Reduced thioredoxin -> Arsenite + H2O + Oxidized thioredoxin in the cytosol. Arsenate reductase (thioredoxin) (EC 1.20.4.4), encoded by WP_018604602.1.
- O-Acetyl-L-serine + Thiosulfate -> Acetate + S-Sulfo-L-cysteine in the cytosol. CYSS2 (EC 2.5.1.47), encoded by WP_018606006.1.
- Glutaredoxin (oxidized) + 2 Reduced glutathione -> Glutaredoxin (reduced) + Oxidized glutathione in the cytosol. Glutaredoxin reductase (EC 1.8.4.2), encoded by WP_018604698.1 or WP_018606207.1.
- Oxidized glutathione + 2 H2O <-> 2 Reduced glutathione + Hydrogen peroxide in the extracellular space. Glutathione peroxidase, encoded by WP_018605085.1.
- Acetoacetyl-CoA + H+ + Nicotinamide adenine dinucleotide - reduced <-> Nicotinamide adenine dinucleotide + S 3 Hydroxybutyryl CoA in the cytosol. 3 hydroxyacyl CoA dehydrogenase  acetoacetyl CoA, encoded by WP_018605413.1.
- S 3 Hydroxybutyryl CoA <-> Crotonoyl-CoA + H2O in the cytosol. 3 hydroxyacyl CoA dehydratase  3 hydroxybutanoyl CoA, no gene assigned.
- 3-Oxohexanoyl-CoA + Coenzyme A -> Acetyl-CoA + Butanoyl-CoA in the cytosol. 3-ketoacyl-CoA thiolase (EC 2.3.1.9), encoded by WP_018605407.1.
- 3-Oxooctanoyl-CoA + Coenzyme A -> Acetyl-CoA + Hexanoyl-CoA (n-C6:0CoA) in the cytosol. 3-ketoacyl-CoA thiolase (EC 2.3.1.9), encoded by WP_018605407.1.
- 3-Oxodecanoyl-CoA + Coenzyme A -> Acetyl-CoA + Octanoyl-CoA (n-C8:0CoA) in the cytosol. 3-ketoacyl-CoA thiolase (EC 2.3.1.9), encoded by WP_018605407.1.
- 3-Oxododecanoyl-CoA + Coenzyme A -> Acetyl-CoA + Decanoyl-CoA (n-C10:0CoA) in the cytosol. 3-ketoacyl-CoA thiolase (EC 2.3.1.9), encoded by WP_018605407.1.
- 3-Oxotetradecanoyl-CoA + Coenzyme A -> Acetyl-CoA + Dodecanoyl-CoA (n-C12:0CoA) in the cytosol. 3-ketoacyl-CoA thiolase (EC 2.3.1.9), encoded by WP_018605407.1.
- 3-Oxohexadecanoyl-CoA + Coenzyme A -> Acetyl-CoA + Tetradecanoyl-CoA (n-C14:0CoA) in the cytosol. 3-ketoacyl-CoA thiolase (EC 2.3.1.9), encoded by WP_018605407.1.
- 3-Phospho-D-glyceroyl phosphate + ADP <-> 3-Phospho-D-glycerate + ATP in the cytosol. Phosphoglycerate kinase, encoded by WP_018606904.1.
- 3-Phospho-D-glycerate <-> D-Glycerate 2-phosphate in the cytosol. Phosphoglycerate mutase (EC 5.4.2.12), encoded by WP_018608890.1.
- D-Glucose 6-phosphate + H2O -> D-Glucose + Phosphate in the cytosol. PPGKr (EC 3.1.3.9), encoded by WP_026259445.1.
- L-Glutamate + N-Succinyl-2-L-amino-6-oxoheptanedioate -> 2-Oxoglutarate + N-Succinyl-LL-2,6-diaminoheptanedioate in the cytosol. Succinyldiaminopimelate transaminase (EC 2.6.1.17), encoded by WP_018608936.1.
- D-Fructose -> D-Glucose in the cytosol. Xylose isomerase (EC 5.3.1.5), encoded by WP_026259381.1.
- 0.000215957 10-Formyltetrahydrofolate + 0.497466 L-Alanine + 0.000215957 S-Adenosyl-L-methionine + 0.286451 L-Arginine + 0.233442 L-Asparagine + 0.233442 L-Aspartate + 52.4155 ATP + 0.00504062 Calcium + 0.00504062 Chloride + 0.000557809 Coenzyme A + 9.68419e-05 Co2+ + 0.129292 CTP + 0.000686609 Cu2+ + 0.0886878 L-Cysteine + 0.0253397 DATP + 0.0261638 DCTP + 0.0261638 DGTP + 0.0253397 DTTP + 0.000215957 Flavin adenine dinucleotide oxidized + 0.00650293 Fe2+ + 0.00756142 Fe3+ + 0.254849 L-Glutamine + 0.254849 L-Glutamate + 0.59329 Glycine + 0.208303 GTP + 47.0666 H2O + 0.0917461 L-Histidine + 0.281354 L-Isoleucine + 0.189029 Potassium + 0.436303 L-Leucine + 0.332324 L-Lysine + 0.148832 L-Methionine + 0.00840103 Magnesium + 0.000215957 5,10-Methylenetetrahydrofolate + 0.000669178 Mn2+ + 9.68419e-05 Menaquinol 8 + 0.00177318 Nicotinamide adenine dinucleotide + 0.000432883 Nicotinamide adenine dinucleotide phosphate + 0.179414 L-Phenylalanine + 0.214074 L-Proline + 0.000215957 Pyridoxal 5'-phosphate + 0.000215957 Riboflavin + 0.208977 L-Serine + 0.004201 Sulfate + 0.000215957 5,6,7,8-Tetrahydrofolate + 0.000215957 Thiamine diphosphate + 0.245675 L-Threonine + 0.0550478 L-Tryptophan + 0.133541 L-Tyrosine + 0.0968419 Undecaprenyl-diphospho-N-acetylmuramoyl-(N-acetylglucosamine)-L-ala-D-glu-meso-2,6-diaminopimeloyl-D-ala-D-ala + 0.139553 UTP + 0.409798 L-Valine + 0.000330231 Zinc -> 52.2462 ADP + 52.2462 H+ + 52.242 Phosphate + 0.749462 Diphosphate in the cytosol. Biomass reaction, no gene assigned.